Organism: Bradyrhizobium icense. Proteins placed by automatic annotation (unreviewed entries).

Sub-pathway: FMN from riboflavin (ATP route)
Step 1 of 1: riboflavin kinase (EC 2.7.1.26); FAD synthase (EC 2.7.7.2). Genes: LMTR13_33195 (A0A1B1UNB5)
  riboflavin + ATP = FMN + ADP + H(+) [RHEA:14357]
  FMN + ATP + H(+) = FAD + diphosphate [RHEA:17237]

Pathway: FMN biosynthesis (cofactor biosynthesis) in Bradyrhizobium icense.
